A KEGG organism pathway
Organism: Komagataeibacter nataicola (Prokaryotes > Bacteria > Alphaproteobacteria > Komagataeibacter)
Projected from a reference pathway through KEGG orthologs, so not all of it need apply to this organism.

## Reaction sequence 1
Step 1: Pyruvate + Thiamin diphosphate => 2-(alpha-Hydroxyethyl)thiamine diphosphate. Pyruvate + Thiamin diphosphate <=> 2-(alpha-Hydroxyethyl)thiamine diphosphate + CO2 (R00014, EC 1.2.4.1). Catalysed by pyruvate dehydrogenase E1 component subunit alpha: B0W47_03385; pyruvate dehydrogenase E1 component subunit beta: B0W47_03380.
Step 2: 2-(alpha-Hydroxyethyl)thiamine diphosphate + Enzyme N6-(lipoyl)lysine <=> [Dihydrolipoyllysine-residue acetyltransferase] S-acetyldihydrolipoyllysine + Thiamin diphosphate (R03270, EC 1.2.4.1). Catalysed by pyruvate dehydrogenase E1 component subunit alpha: B0W47_03385; pyruvate dehydrogenase E1 component subunit beta: B0W47_03380.
Step 3: [Dihydrolipoyllysine-residue acetyltransferase] S-acetyldihydrolipoyllysine <=> Acetyl-CoA + Enzyme N6-(dihydrolipoyl)lysine. Acetyl-CoA + Enzyme N6-(dihydrolipoyl)lysine <=> CoA + [Dihydrolipoyllysine-residue acetyltransferase] S-acetyldihydrolipoyllysine (R02569, EC 2.3.1.12). Catalysed by pyruvate dehydrogenase E2 component (dihydrolipoyllysine-residue acetyltransferase): B0W47_14355, B0W47_03375.
  Alternative to steps 1-3: Pyruvate => Acetyl-CoA. Pyruvate + CoA + NAD+ <=> Acetyl-CoA + CO2 + NADH + H+ (R00209, EC 1.2.1.104). Catalysed by pyruvate dehydrogenase E1 component subunit alpha: B0W47_03385; pyruvate dehydrogenase E1 component subunit beta: B0W47_03380; dihydrolipoyl dehydrogenase: B0W47_09965, B0W47_03370; pyruvate dehydrogenase E2 component (dihydrolipoyllysine-residue acetyltransferase): B0W47_14355, B0W47_03375.
Step 4: Enzyme N6-(dihydrolipoyl)lysine <=> Enzyme N6-(lipoyl)lysine. Enzyme N6-(dihydrolipoyl)lysine + NAD+ <=> Enzyme N6-(lipoyl)lysine + NADH + H+ (R07618, EC 1.8.1.4). Catalysed by dihydrolipoyl dehydrogenase: B0W47_09965, B0W47_03370.

## Reaction sequence 2 (genes listed for only part of it)
Step 1: Phosphoenolpyruvate => Oxaloacetate. Orthophosphate + Oxaloacetate <=> H2O + Phosphoenolpyruvate + CO2 (R00345, EC 4.1.1.31). Catalysed by phosphoenolpyruvate carboxylase: B0W47_04195.
Step 2: Oxaloacetate <=> (S)-Malate. Reaction R00343. No gene is listed for this step.
Step 3: (S)-Malate <=> Pyruvate + CO2. Reaction R00216. No gene is listed for this step.
Step 4: Pyruvate <=> Phosphoenolpyruvate. ATP + Pyruvate + Orthophosphate <=> AMP + Phosphoenolpyruvate + Diphosphate (R00206, EC 2.7.9.1). Catalysed by pyruvate, orthophosphate dikinase: B0W47_06260.

## Further reactions
  Acetyl phosphate <=> Acetate. ATP + Acetate <=> ADP + Acetyl phosphate (R00315, EC 2.7.2.1). Catalysed by acetate kinase: B0W47_08860.
  Phosphoenolpyruvate => Pyruvate. ATP + Pyruvate <=> ADP + Phosphoenolpyruvate (R00200, EC 2.7.1.40). Catalysed by pyruvate kinase: B0W47_08910.
  Acetate <=> Acetyl adenylate. ATP + Acetate <=> Diphosphate + Acetyl adenylate (R00316, EC 6.2.1.1). Catalysed by acetyl-CoA synthetase: B0W47_06505.
  Acetyl adenylate <=> Acetyl-CoA. Acetyl adenylate + CoA <=> AMP + Acetyl-CoA (R00236, EC 6.2.1.1). Catalysed by acetyl-CoA synthetase: B0W47_06505.
  (S)-Malate <=> Pyruvate. (S)-Malate + NAD+ <=> Pyruvate + CO2 + NADH + H+ (R00214, EC 1.1.1.38). Catalysed by malate dehydrogenase (oxaloacetate-decarboxylating): B0W47_00255.
  Acetate <=> Acetyl-CoA. Succinyl-CoA + Acetate <=> Acetyl-CoA + Succinate (R10343, EC 2.8.3.18). Catalysed by succinyl-CoA:acetate CoA-transferase: B0W47_02970.
  Acetyl-CoA => Malonyl-CoA. ATP + Acetyl-CoA + HCO3- <=> ADP + Orthophosphate + Malonyl-CoA (R00742, EC 6.4.1.2). Catalysed by acetyl-CoA carboxylase, biotin carboxylase subunit: B0W47_16315, B0W47_14260, B0W47_09665; acetyl-CoA carboxylase carboxyl transferase subunit alpha: B0W47_12875; acetyl-CoA carboxylase carboxyl transferase subunit beta: B0W47_09380; acetyl-CoA carboxylase biotin carboxyl carrier protein: B0W47_16310, B0W47_16320, B0W47_14255, B0W47_14265, B0W47_09670.
  Acetyl-CoA => alpha-Isopropylmalate. alpha-Isopropylmalate + CoA <=> Acetyl-CoA + 3-Methyl-2-oxobutanoic acid + H2O (R01213, EC 2.3.3.13). Catalysed by 2-isopropylmalate synthase: B0W47_12185.
  Pyruvate <=> (R)-Lactate. (R)-Lactate + Quinone <=> Pyruvate + Hydroquinone (R11591, EC 1.1.5.12). Catalysed by D-lactate dehydrogenase (quinone): B0W47_07345.
  (R)-Lactate => Pyruvate. (R)-Lactate + 2 Ferricytochrome c <=> Pyruvate + 2 Ferrocytochrome c + 2 H+ (R00197, EC 1.1.2.4). Catalysed by D-lactate dehydrogenase (cytochrome): B0W47_00410, B0W47_16225.
  (R)-Lactate <=> Pyruvate. (R)-Lactate + NAD+ <=> Pyruvate + NADH + H+ (R00704, EC 1.1.1.28). Catalysed by D-lactate dehydrogenase (quinone): B0W47_07345.
  Phosphoenolpyruvate => Pyruvate. Nucleoside triphosphate + Pyruvate <=> NDP + Phosphoenolpyruvate (R02320, EC 2.7.1.40). Catalysed by pyruvate kinase: B0W47_08910.
  (S)-Malate <=> Fumarate. (S)-Malate <=> Fumarate + H2O (R01082, EC 4.2.1.2). Catalysed by fumarate hydratase, class I: B0W47_08290; fumarate hydratase, class II: B0W47_10425.
  (S)-Malate <=> Oxaloacetate. (S)-Malate + FAD <=> Oxaloacetate + FADH2 (R01257, EC 1.1.5.4). Catalysed by malate dehydrogenase (quinone): B0W47_12945.
  Ethanol <=> Acetaldehyde. Ethanol + NADP+ <=> Acetaldehyde + NADPH + H+ (R00746, EC 1.1.1.2). Catalysed by alcohol dehydrogenase (NADP+): B0W47_03485.
  Acetaldehyde <=> Acetate. Acetaldehyde + NAD+ + H2O <=> Acetate + NADH + H+ (R00710, EC 1.2.1.3). Catalysed by aldehyde dehydrogenase (NAD+): B0W47_06410.
  Acetaldehyde <=> Acetate. Acetaldehyde + NADP+ + H2O <=> Acetate + NADPH + H+ (R00711, EC 1.2.1.-). Catalysed by aldehyde dehydrogenase: B0W47_00390.
  Ethanol <=> Acetaldehyde. Ethanol + NAD+ <=> Acetaldehyde + NADH + H+ (R00754, EC 1.1.1.1). Catalysed by S-(hydroxymethyl)glutathione dehydrogenase / alcohol dehydrogenase: B0W47_16270, B0W47_02915, B0W47_15065; alcohol dehydrogenase, propanol-preferring: B0W47_11445, B0W47_03250.
  (R)-S-Lactoylglutathione => (R)-Lactate. (R)-S-Lactoylglutathione + H2O <=> Glutathione + (R)-Lactate (R01736, EC 3.1.2.6). Catalysed by hydroxyacylglutathione hydrolase: B0W47_04595, B0W47_11680.
  (R)-Lactaldehyde <=> Methylglyoxal. (R)-Lactaldehyde + NAD+ <=> Methylglyoxal + NADH + H+ (R02527, EC 1.1.1.79). Catalysed by glyoxylate/hydroxypyruvate reductase: B0W47_06360, B0W47_15755, B0W47_14515.
  Methylglyoxal => Pyruvate. Methylglyoxal + NAD+ + H2O <=> Pyruvate + NADH + H+ (R00203, EC 1.2.1.22). Catalysed by lactaldehyde dehydrogenase / glycolaldehyde dehydrogenase: B0W47_12455.
  (S)-Lactaldehyde => (S)-Lactate. (S)-Lactaldehyde + NAD+ + H2O <=> (S)-Lactate + NADH + H+ (R01446, EC 1.2.1.22). Catalysed by lactaldehyde dehydrogenase / glycolaldehyde dehydrogenase: B0W47_12455.
  (R)-S-Lactoylglutathione <=> Methylglyoxal. (R)-S-Lactoylglutathione <=> Glutathione + Methylglyoxal (R02530, EC 4.4.1.5). Catalysed by lactoylglutathione lyase: B0W47_12375, B0W47_13050.
  Ethanol => Acetaldehyde. Ethanol + Ubiquinone <=> Acetaldehyde + Ubiquinol (R09479, EC 1.1.5.5). Catalysed by alcohol dehydrogenase (quinone), dehydrogenase subunit: B0W47_13410; alcohol dehydrogenase (quinone), cytochrome c subunit: B0W47_13405, B0W47_05395.

The pathway described above: Pyruvate metabolism - Komagataeibacter nataicola
KEGG pathway kna00620
Class: Metabolism > Carbohydrate metabolism

## Modules complete in this genome
  Pyruvate oxidation, pyruvate => acetyl-CoA (M00307)
